Organism: Erigeron canadensis
Source: MapMan bin assignment (PLAZA 5.0)

Genes assigned to this bin (4):
ECA234G3741, ECA238G3705, ECA233G3885, ECA246G1896

MapMan bin: Redox homeostasis > thiol-based redox regulation > thioredoxin activities > atypical thioredoxin (ACHT)
Identifier: 10.4.3.5
Parent bin: Redox homeostasis > thiol-based redox regulation > thioredoxin activities
